# Pinene, camphor and geraniol degradation - Phreatobacter cathodiphilus
KEGG pathway phr00907
Organism: Phreatobacter cathodiphilus (Prokaryotes > Bacteria > Alphaproteobacteria > Phreatobacter)
Derived from the reference map by orthology, which does not show that the pathway is active here.
Class: Metabolism > Metabolism of terpenoids and polyketides

## Reactions
Geranoyl-CoA => 3-(4-Methylpent-3-en-1-yl)pent-2-enedioyl-CoA. ATP + Geranoyl-CoA + HCO3- <=> ADP + Orthophosphate + 3-(4-Methylpent-3-en-1-yl)pent-2-enedioyl-CoA (R03494, EC 6.4.1.5). Catalysed by geranyl-CoA carboxylase alpha subunit: C6569_18960; geranyl-CoA carboxylase beta subunit: C6569_18955.
3-Hydroxy-3-(4-methylpent-3-en-1-yl)glutaryl-CoA => 7-Methyl-3-oxo-6-octenoyl-CoA. 3-Hydroxy-3-(4-methylpent-3-en-1-yl)glutaryl-CoA <=> 7-Methyl-3-oxo-6-octenoyl-CoA + Acetate (R08090, EC 4.1.3.4). Catalysed by hydroxymethylglutaryl-CoA lyase: C6569_16375.
7-Methyl-3-oxo-6-octenoyl-CoA => 5-Methylhex-4-enoyl-CoA. 7-Methyl-3-oxo-6-octenoyl-CoA + CoA <=> 5-Methylhex-4-enoyl-CoA + Acetyl-CoA (R08091, EC 2.3.1.16). Catalysed by acetyl-CoA acyltransferase: C6569_15245, C6569_16235.
(2E)-5-Methylhexa-2,4-dienoyl-CoA => 3-Hydroxy-5-methylhex-4-enoyl-CoA. (2E)-5-Methylhexa-2,4-dienoyl-CoA + H2O <=> 3-Hydroxy-5-methylhex-4-enoyl-CoA (R08093, EC 4.2.1.17). Catalysed by enoyl-CoA hydratase: C6569_15720; 3-hydroxyacyl-CoA dehydrogenase / enoyl-CoA hydratase / 3-hydroxybutyryl-CoA epimerase: C6569_15460.
3-Hydroxy-5-methylhex-4-enoyl-CoA => 5-Methyl-3-oxo-4-hexenoyl-CoA. 3-Hydroxy-5-methylhex-4-enoyl-CoA + NAD+ <=> 5-Methyl-3-oxo-4-hexenoyl-CoA + NADH + H+ (R08094, EC 1.1.1.35). Catalysed by 3-hydroxyacyl-CoA dehydrogenase / enoyl-CoA hydratase / 3-hydroxybutyryl-CoA epimerase: C6569_15460.
5-Methyl-3-oxo-4-hexenoyl-CoA => 3-Methylcrotonyl-CoA. 5-Methyl-3-oxo-4-hexenoyl-CoA + CoA <=> 3-Methylcrotonyl-CoA + Acetyl-CoA (R08095, EC 2.3.1.16). Catalysed by acetyl-CoA acyltransferase: C6569_15245, C6569_16235.
cis-2-Methyl-5-isopropylhexa-2,5-dienoyl-CoA => 3-Hydroxy-2,6-dimethyl-5-methylene-heptanoyl-CoA. cis-2-Methyl-5-isopropylhexa-2,5-dienoyl-CoA + H2O <=> 3-Hydroxy-2,6-dimethyl-5-methylene-heptanoyl-CoA (R06411, EC 4.2.1.17). Catalysed by enoyl-CoA hydratase: C6569_15720; 3-hydroxyacyl-CoA dehydrogenase / enoyl-CoA hydratase / 3-hydroxybutyryl-CoA epimerase: C6569_15460.
trans-2-Methyl-5-isopropylhexa-2,5-dienoyl-CoA => 3-Hydroxy-2,6-dimethyl-5-methylene-heptanoyl-CoA. trans-2-Methyl-5-isopropylhexa-2,5-dienoyl-CoA + H2O <=> 3-Hydroxy-2,6-dimethyl-5-methylene-heptanoyl-CoA (R06412, EC 4.2.1.17). Catalysed by enoyl-CoA hydratase: C6569_15720; 3-hydroxyacyl-CoA dehydrogenase / enoyl-CoA hydratase / 3-hydroxybutyryl-CoA epimerase: C6569_15460.
Citronellyl-CoA => Geranoyl-CoA. Citronellyl-CoA + Acceptor <=> Geranoyl-CoA + Reduced acceptor (R08089, EC 1.3.99.-). Catalysed by citronellyl-CoA dehydrogenase: C6569_18945.
